A KEGG organism pathway
Organism: Corynebacterium macclintockiae (Prokaryotes > Bacteria > Actinomycetota > Corynebacterium)
Projected from a reference pathway through KEGG orthologs, so not all of it need apply to this organism.
Only part of this genome's gene assignments is listed here.

## Reaction sequence 1 (genes listed for only part of it)
1) L-Aspartate => 4-Phospho-L-aspartate. Reaction R00480.
2) 4-Phospho-L-aspartate => L-Aspartate 4-semialdehyde. Reaction R02291.
3) L-Aspartate 4-semialdehyde => (2S,4S)-4-Hydroxy-2,3,4,5-tetrahydrodipicolinate. Reaction R10147.
4) (2S,4S)-4-Hydroxy-2,3,4,5-tetrahydrodipicolinate => 2,3,4,5-Tetrahydrodipicolinate. 2,3,4,5-Tetrahydrodipicolinate + NAD+ + H2O <=> (2S,4S)-4-Hydroxy-2,3,4,5-tetrahydrodipicolinate + NADH + H+ (R04198, EC 1.17.1.8). Catalysed by 4-hydroxy-tetrahydrodipicolinate reductase: dapB (ACMX9P_04785). Alternatively: 2,3,4,5-Tetrahydrodipicolinate + NADP+ + H2O <=> (2S,4S)-4-Hydroxy-2,3,4,5-tetrahydrodipicolinate + NADPH + H+ (R04199, EC 1.17.1.8). Catalysed by 4-hydroxy-tetrahydrodipicolinate reductase: dapB.
5) 2,3,4,5-Tetrahydrodipicolinate => N-Succinyl-2-L-amino-6-oxoheptanedioate. Succinyl-CoA + 2,3,4,5-Tetrahydrodipicolinate + H2O <=> CoA + N-Succinyl-2-L-amino-6-oxoheptanedioate (R04365, EC 2.3.1.117). Catalysed by 2,3,4,5-tetrahydropyridine-2,6-dicarboxylate N-succinyltransferase: dapD (ACMX9P_03610).
6) N-Succinyl-2-L-amino-6-oxoheptanedioate <=> N-Succinyl-LL-2,6-diaminoheptanedioate. Reaction R04475.
7) N-Succinyl-LL-2,6-diaminoheptanedioate => LL-2,6-Diaminoheptanedioate. N-Succinyl-LL-2,6-diaminoheptanedioate + H2O <=> Succinate + LL-2,6-Diaminoheptanedioate (R02734, EC 3.5.1.18). Catalysed by succinyl-diaminopimelate desuccinylase: dapE (ACMX9P_03620).
8) LL-2,6-Diaminoheptanedioate <=> meso-2,6-Diaminoheptanedioate (R02735, EC 5.1.1.7). Catalysed by diaminopimelate epimerase: dapF (ACMX9P_04890).
9) meso-2,6-Diaminoheptanedioate => L-Lysine. meso-2,6-Diaminoheptanedioate <=> L-Lysine + CO2 (R00451, EC 4.1.1.20). Catalysed by diaminopimelate decarboxylase: lysA (ACMX9P_03785).

## Further reactions
- meso-2,6-Diaminoheptanedioate => UDP-N-acetylmuramoyl-L-alanyl-gamma-D-glutamyl-meso-2,6-diaminopimelate. ATP + UDP-N-acetylmuramoyl-L-alanyl-D-glutamate + meso-2,6-Diaminoheptanedioate <=> ADP + Orthophosphate + UDP-N-acetylmuramoyl-L-alanyl-gamma-D-glutamyl-meso-2,6-diaminopimelate (R02788, EC 6.3.2.13). Catalysed by UDP-N-acetylmuramoyl-L-alanyl-D-glutamate--2,6-diaminopimelate ligase: ACMX9P_07000.
- UDP-N-acetylmuramoyl-L-alanyl-gamma-D-glutamyl-meso-2,6-diaminopimelate => UDP-N-acetylmuramoyl-L-alanyl-D-glutamyl-6-carboxy-L-lysyl-D-alanyl-D-alanine. ATP + UDP-N-acetylmuramoyl-L-alanyl-gamma-D-glutamyl-meso-2,6-diaminopimelate + D-Alanyl-D-alanine <=> ADP + Orthophosphate + UDP-N-acetylmuramoyl-L-alanyl-D-glutamyl-6-carboxy-L-lysyl-D-alanyl-D-alanine (R04617, EC 6.3.2.10). Catalysed by UDP-N-acetylmuramoyl-tripeptide--D-alanyl-D-alanine ligase: ACMX9P_06995.
- L-Homoserine <=> L-Aspartate 4-semialdehyde. L-Homoserine + NAD+ <=> L-Aspartate 4-semialdehyde + NADH + H+ (R01773, EC 1.1.1.3). Catalysed by homoserine dehydrogenase: ACMX9P_03790.
- L-Homoserine <=> L-Aspartate 4-semialdehyde. L-Homoserine + NADP+ <=> L-Aspartate 4-semialdehyde + NADPH + H+ (R01775, EC 1.1.1.3). Catalysed by homoserine dehydrogenase: ACMX9P_03790.

This pathway is Lysine biosynthesis - Corynebacterium macclintockiae.
KEGG pathway cmal00300
Class: Metabolism > Amino acid metabolism

## Modules complete in this genome
- Lysine biosynthesis, succinyl-DAP pathway, aspartate => lysine (M00016)
